Organism: Leptospira idonii. Proteins placed by automatic annotation (unreviewed entries).

Sub-pathway: L-homocysteine from S-adenosyl-L-homocysteine
Step 1 of 1: adenosylhomocysteinase (EC 3.13.2.1). Genes: ahcY (EHS15_07200, A0A4R9M1J8)
  S-adenosyl-L-homocysteine + H2O = L-homocysteine + adenosine [RHEA:21708]

Pathway: L-homocysteine biosynthesis (amino-acid biosynthesis) in Leptospira idonii.
